Dimethylallyl diphosphate biosynthesis in Papio anubis

Class: Isoprenoid biosynthesis. Proteins placed by automatic annotation (unreviewed entries).

Sub-pathway: dimethylallyl diphosphate from isopentenyl diphosphate
Step 1 of 1: isopentenyl-diphosphate Delta-isomerase (EC 5.3.3.2). Genes: ENSPANG00000023545.3 (A0A096P372)
  isopentenyl diphosphate = dimethylallyl diphosphate [RHEA:23284]
